Pentose phosphate pathway in Geomonas paludis RG22

Genome GCF_023221575.1 (Thermodesulfobacteriota); 4 of 8 orthologous groups present.

- Rpe, Ribulose-5-phosphate 3-epimerase (COG0036; EC 5.1.3.1): M1B72_RS02915 (WP_183350469.1, 221 aa)
  D-ribulose 5-phosphate = D-xylulose 5-phosphate
- RpiB, Ribose 5-phosphate isomerase B (COG0698; EC 5.3.1.6): M1B72_RS15630 (WP_183347990.1, 148 aa)
  aldehydo-D-ribose 5-phosphate = D-ribulose 5-phosphate
- TktA, Transketolase (COG0021; EC 2.2.1.1): M1B72_RS06600 (WP_183346876.1, 690 aa)
  D-sedoheptulose 7-phosphate + D-glyceraldehyde 3-phosphate = aldehydo-D-ribose 5-phosphate + D-xylulose 5-phosphate
- TalB, Transaldolase (COG0176; EC 2.2.1.2): M1B72_RS06605 (WP_183346875.1, 382 aa), M1B72_RS18635 (WP_183345542.1, 214 aa)
  D-sedoheptulose 7-phosphate + D-glyceraldehyde 3-phosphate = D-erythrose 4-phosphate + beta-D-fructose 6-phosphate
Not found in this genome: Zwf (COG0364), Pgl (COG0363), Gnd (COG0362), RpiA (COG0120)
